Transport in Paenibacillus swuensis DY6
Subsystem of EMBL GEMs Paenibacillus swuensis DY6, a genome-scale metabolic model of Paenibacillus swuensis DY6. It holds 95 reactions and 114 genes.
The model file names no subsystems; reactions are grouped by the subsystem or pathway that their identifiers have in BiGG, VMH, KEGG or MetaCyc, so a group may be only a fragment of its pathway.

reaction | equation | compartment | EC | gene rule | PMID
2  hydroxymethyl phenol transport inout via proton symport | H+ [extracellular space] + 2 Hydroxymethyl phenol [extracellular space] ⇌ H+ [cytosol] + 2 Hydroxymethyl phenol [cytosol] | several | - | - | -
2 Phosphoglycolate transport inout via proton symport | H+ [extracellular space] + 2-Phosphoglycolate [extracellular space] ⇌ 2-Phosphoglycolate [cytosol] + H+ [cytosol] | several | - | - | -
3  AMP transport inout via proton symport | 3'-AMP [extracellular space] + H+ [extracellular space] ⇌ H+ [cytosol] + 3'-AMP [cytosol] | several | - | - | -
3  CMP transport in via proton symport | 3'-cmp [extracellular space] + H+ [extracellular space] ⇌ H+ [cytosol] + 3'-cmp [cytosol] | several | - | - | -
Guanosine 3  phsophate transport inout via proton symport | 3'-GMP [extracellular space] + H+ [extracellular space] ⇌ H+ [cytosol] + 3'-GMP [cytosol] | several | - | - | -
3  UMP transport in via proton symport | 3'-UMP [extracellular space] + H+ [extracellular space] ⇌ H+ [cytosol] + 3'-UMP [cytosol] | several | - | - | -
4-hydroxy-L-threonine transport | 4-Hydroxy-L-threonine [extracellular space] ⇌ 4-Hydroxy-L-threonine [periplasm] | several | - | - | -
L arabinitol transport via passive diffusion | L Arabinitol [extracellular space] ⇌ L Arabinitol [cytosol] | several | - | - | -
N-Acetyl-D-glucosamine transport via PEP:Pyr PTS | Phosphoenolpyruvate [cytosol] + N-Acetyl-D-glucosamine [extracellular space] → N-Acetyl-D-glucosamine 6-phosphate [cytosol] + Pyruvate [cytosol] | several | - | (WP_068605592.1 and WP_068605594.1 and WP_068606278.1) or (WP_068606278.1 and WP_068606715.1 and WP_068608108.1) | -
L-alanine transport via ABC system | ATP [cytosol] + H2O [cytosol] + L-Alanine [extracellular space] → ADP [cytosol] + L-Alanine [cytosol] + H+ [cytosol] + Phosphate [cytosol] | several | - | WP_068603201.1 and WP_068603205.1 and WP_068603206.1 and WP_068603207.1 and WP_068603212.1 | -
L-arabinose transport via ABC system | ATP [cytosol] + H2O [cytosol] + L-Arabinose [extracellular space] → ADP [cytosol] + L-Arabinose [cytosol] + H+ [cytosol] + Phosphate [cytosol] | several | 3.6.3.17 | WP_082882345.1 or (WP_068605815.1 and WP_082882281.1 and WP_082882395.1) | -
L-arabinose transport via proton symport | L-Arabinose [extracellular space] + H+ [extracellular space] ⇌ L-Arabinose [cytosol] + H+ [cytosol] | several | - | WP_068606100.1 | -
Arbutin transport via PEPPyr PTS | Phosphoenolpyruvate [cytosol] + Arbutin [extracellular space] → Arbutin 6-phosphate [cytosol] + Pyruvate [cytosol] | several | - | - | -
R R  butanediol transport | R R 2 3 Butanediol [cytosol] ⇌ R R 2 3 Butanediol [extracellular space] | several | - | - | -
Butanesulfonate transport via ABC system | ATP [cytosol] + H2O [cytosol] + Butanesulfonate [extracellular space] → ADP [cytosol] + H+ [cytosol] + Phosphate [cytosol] + Butanesulfonate [cytosol] | several | - | WP_068606929.1 and WP_068606933.1 and WP_082882255.1 | -
Calcium efflux  via ABC system | ATP [cytosol] + Calcium [cytosol] + H2O [cytosol] → ADP [cytosol] + H+ [cytosol] + Phosphate [cytosol] + Calcium [extracellular space] | several | 3.6.3, 3.6.3.8 | WP_068608177.1 | -
Calcium transport inout via proton antiporter | Calcium [cytosol] + H+ [extracellular space] ⇌ H+ [cytosol] + Calcium [extracellular space] | several | - | WP_068611132.1 | -
Cadmium transport out via ABC system | ATP [cytosol] + Cadmium [cytosol] + H2O [cytosol] → ADP [cytosol] + H+ [cytosol] + Phosphate [cytosol] + Cadmium [extracellular space] | several | 3.6.3.46 | WP_068609823.1 | -
Cadminum transport out via antiport | Cadmium [cytosol] + H+ [extracellular space] + Potassium [extracellular space] → H+ [cytosol] + Potassium [cytosol] + Cadmium [extracellular space] | several | - | WP_068610977.1 | -
Cellobiose transport via PEP:Pyr PTS | Phosphoenolpyruvate [cytosol] + Cellobiose [extracellular space] → Pyruvate [periplasm] + 6pgg c [cytosol] | several | - | - | -
Choline transport via ABC system | ATP [cytosol] + H2O [cytosol] + Choline [extracellular space] → ADP [cytosol] + Choline [cytosol] + H+ [cytosol] + Phosphate [cytosol] | several | - | WP_068605877.1 and WP_068606117.1 | -
Choline sulfate transport in via ABC system | ATP [cytosol] + H2O [cytosol] + Choline sulfate [extracellular space] → ADP [cytosol] + H+ [cytosol] + Phosphate [cytosol] + Choline sulfate [cytosol] | several | - | - | -
Cobalt (Co+2) transport via diffusion (extracellular to cytoplasm) | Co2+ [cytosol] ⇌ Co2+ [extracellular space] | several | - | WP_068610620.1 | -
Chromate transport out via proton antiport | H+ [extracellular space] + Chromate [cytosol] → H+ [cytosol] + Chromate [extracellular space] | several | - | WP_068608549.1 | -
Copper export via ATPase | ATP [cytosol] + Cu2+ [cytosol] + H2O [cytosol] → ADP [cytosol] + H+ [cytosol] + Phosphate [cytosol] + Cu2+ [extracellular space] | several | 3.6.3.4 | WP_082882386.1 | -
Cytidine transport in via proton symport | Cytidine [extracellular space] + H+ [extracellular space] → Cytidine [cytosol] + H+ [cytosol] | several | - | WP_068608630.1 | -
Dipeptide transport via ABC system  cgly | ATP [cytosol] + H2O [cytosol] + Cys-Gly [extracellular space] → ADP [cytosol] + Cys-Gly [cytosol] + H+ [cytosol] + Phosphate [cytosol] | several | - | WP_068603717.1 and WP_068603718.1 and WP_068603721.1 and WP_082882252.1 | -
Ethanesulfonate transport via ABC system | ATP [cytosol] + H2O [cytosol] + Ethanesulfonate [extracellular space] → ADP [cytosol] + H+ [cytosol] + Phosphate [cytosol] + Ethanesulfonate [cytosol] | several | - | WP_068606929.1 and WP_068606933.1 and WP_082882255.1 | -
Iron (II) transport via ABC system | ATP [cytosol] + H2O [cytosol] + Fe2+ [extracellular space] → ADP [cytosol] + Fe2+ [cytosol] + H+ [cytosol] + Phosphate [cytosol] | several | - | WP_068606317.1 or WP_068607461.1 | -
Ferric iron uptake, plasma membrane | Fe3+ [extracellular space] → Fe3+ [cytosol] | several | - | WP_068606808.1 and WP_082882490.1 and WP_082882491.1 | -
D-galactose transport via ABC system | ATP [cytosol] + H2O [cytosol] + D-Galactose [extracellular space] → ADP [cytosol] + D-Galactose [cytosol] + H+ [cytosol] + Phosphate [cytosol] | several | 3.6.3.17 | WP_068603440.1 | -
Galactitol transport via PEP:Pyr PTS | Phosphoenolpyruvate [cytosol] + Galactitol [extracellular space] → Galactitol 1-phosphate [cytosol] + Pyruvate [cytosol] | several | - | - | -
D-glucosamine transport via PEP:Pyr PTS | Phosphoenolpyruvate [cytosol] + D-Glucosamine [extracellular space] → D-Glucosamine 6-phosphate [cytosol] + Pyruvate [cytosol] | several | - | WP_068605592.1 and WP_068605594.1 and WP_068608106.1 | -
D gluconate transport via proton symport | H+ [extracellular space] + D Gluconate [extracellular space] → H+ [cytosol] + D Gluconate [cytosol] | several | - | - | -
D-gluconate transport via proton symport, reversible | D-Gluconate [extracellular space] + H+ [extracellular space] ⇌ D-Gluconate [cytosol] + H+ [cytosol] | several | - | - | -
D-glucose transport via PEP:Pyr PTS | Phosphoenolpyruvate [cytosol] + D-Glucose [extracellular space] → D-Glucose 6-phosphate [cytosol] + Pyruvate [cytosol] | several | - | (WP_068606280.1 and WP_068608106.1) or (WP_068605592.1 and WP_068605594.1 and WP_068605596.1) | -
L-glutamine transport via ABC system | ATP [cytosol] + H2O [cytosol] + L-Glutamine [extracellular space] → ADP [cytosol] + L-Glutamine [cytosol] + H+ [cytosol] + Phosphate [cytosol] | several | 3.6.3.21 | WP_068605777.1 and WP_068605778.1 and WP_068605779.1 and WP_068605780.1 | -
Glucan transport via ATP transporter | ATP [cytosol] + H2O [cytosol] + Beta-1,3/1,4-glucan (Barley, n=6, Glc beta1->3,4 Glc) [extracellular space] → ADP [cytosol] + H+ [cytosol] + Phosphate [cytosol] + Beta-1,3/1,4-glucan (Barley, n=6, Glc beta1->3,4 Glc) [cytosol] | several | - | - | -
Glucan transport via ATP transporter | ATP [cytosol] + H2O [cytosol] + Beta-1,3/1,4-glucan (Barley, n=4, Glc beta1->3,4 Glc) [extracellular space] → ADP [cytosol] + H+ [cytosol] + Phosphate [cytosol] + Beta-1,3/1,4-glucan (Barley, n=4, Glc beta1->3,4 Glc) [cytosol] | several | - | - | -
L glutamate transport via proton symport  reversible | L-Glutamate [extracellular space] + H+ [extracellular space] ⇌ L-Glutamate [cytosol] + H+ [cytosol] | several | - | WP_068611040.1 | -
Na+/glutamate symport | L-Glutamate [extracellular space] + Sodium [extracellular space] → L-Glutamate [cytosol] + Sodium [cytosol] | several | - | WP_068611040.1 | -
Sn-Glycerol 3-phosphate transport via ABC system | ATP [cytosol] + H2O [cytosol] + Glycerol 3-phosphate [extracellular space] → ADP [cytosol] + Glycerol 3-phosphate [cytosol] + H+ [cytosol] + Phosphate [cytosol] | several | 3.6.3.20 | (WP_068609756.1 and WP_068610926.1 and WP_082882281.1) or (WP_068603608.1 and WP_068606220.1 and WP_068609859.1 and WP_068611171.1) or (WP_068603785.1 and WP_068603788.1 and WP_068606669.1 and WP_068610763.1) | -
Hexadecanoate transport via proton symport | H+ [periplasm] + Hexadecanoate (n-C16:0) [periplasm] → H+ [cytosol] + Hexadecanoate (n-C16:0) [cytosol] | several | - | WP_068606327.1 | -
Hexanesulfonate transport via ABC system | ATP [cytosol] + H2O [cytosol] + Hexanesulfonate [extracellular space] → ADP [cytosol] + H+ [cytosol] + Phosphate [cytosol] + Hexanesulfonate [cytosol] | several | - | WP_068606929.1 and WP_068606933.1 and WP_082882255.1 | -
L histidine reversible transport via proton symport | H+ [extracellular space] + L-Histidine [extracellular space] ⇌ H+ [cytosol] + L-Histidine [cytosol] | several | - | WP_082882709.1 | -
Hydroquinone transport inout via proton symport | H+ [extracellular space] + Hydroquinone [extracellular space] ⇌ H+ [cytosol] + Hydroquinone [cytosol] | several | - | - | -
Indoleacetaldehyde transport  extracellular | Indole 3 acetaldehyde [cytosol] ⇌ Indole 3 acetaldehyde [extracellular space] | several | - | - | -
L-isoleucine transport via ABC system | ATP [cytosol] + H2O [cytosol] + L-Isoleucine [extracellular space] → ADP [cytosol] + H+ [cytosol] + L-Isoleucine [cytosol] + Phosphate [cytosol] | several | - | WP_068603201.1 and WP_068603205.1 and WP_068603206.1 and WP_068603207.1 and WP_068603212.1 | -
Isethionate transport via ABC system | ATP [cytosol] + H2O [cytosol] + Isethionate [extracellular space] → ADP [cytosol] + H+ [cytosol] + Phosphate [cytosol] + Isethionate [cytosol] | several | - | WP_068606929.1 and WP_068606933.1 and WP_082882255.1 | -
Potassium ABC transporter | ATP [cytosol] + H2O [cytosol] + Potassium [extracellular space] → ADP [cytosol] + H+ [cytosol] + Potassium [cytosol] + Phosphate [cytosol] | several | 3.6.3.12 | WP_068606904.1 and WP_068606906.1 and WP_068606908.1 | -
Potassium transport via uniport (facilitated diffusion) | Potassium [extracellular space] → Potassium [cytosol] | several | - | WP_068605860.1 | -
Lactose transport via ABC system (import) | ATP [cytosol] + H2O [cytosol] + Lactose [extracellular space] → ADP [cytosol] + H+ [cytosol] + Lactose [cytosol] + Phosphate [cytosol] | several | - | (WP_068603456.1 and WP_068607582.1 and WP_082882238.1) or (WP_068608012.1 and WP_068610171.1 and WP_068610172.1) | -
Cysteate transport via ABC system | ATP [cytosol] + H2O [cytosol] + L-Cysteate [extracellular space] → ADP [cytosol] + H+ [cytosol] + Phosphate [cytosol] + L-Cysteate [cytosol] | several | - | WP_068606929.1 and WP_068606933.1 and WP_082882255.1 | -
L-leucine transport via ABC system | ATP [cytosol] + H2O [cytosol] + L-Leucine [extracellular space] → ADP [cytosol] + H+ [cytosol] + L-Leucine [cytosol] + Phosphate [cytosol] | several | - | WP_068603201.1 and WP_068603205.1 and WP_068603206.1 and WP_068603207.1 and WP_068603212.1 | -
Laminoribiose transport via ABC-transporter | ATP [cytosol] + H2O [cytosol] + Laminaribiose [extracellular space] → ADP [cytosol] + H+ [cytosol] + Phosphate [cytosol] + Laminaribiose [cytosol] | several | - | - | -
L lysine transport out via proton antiport reversible | L-Lysine [cytosol] + H+ [extracellular space] → H+ [cytosol] + L-Lysine [extracellular space] | several | - | WP_068603751.1 or WP_068604323.1 | -
Maltose transport via ABC system | ATP [cytosol] + H2O [cytosol] + Maltose [extracellular space] → ADP [cytosol] + H+ [cytosol] + Maltose [cytosol] + Phosphate [cytosol] | several | 3.6.3.19 | (WP_068606111.1 and WP_068610548.1 and WP_068610550.1) or (WP_068607594.1 and WP_068607596.1 and WP_068607598.1) or (WP_068607594.1 and WP_068607596.1 and WP_068610634.1) or (WP_068603785.1 and WP_068603788.1 and WP_068606669.1 and WP_068610763.1) | -
MALTHPabc | ATP [cytosol] + H2O [cytosol] + Maltoheptaose [extracellular space] → ADP [cytosol] + H+ [cytosol] + Maltoheptaose [cytosol] + Phosphate [cytosol] | several | - | - | -
MAN1P transport inout via proton symport | H+ [extracellular space] + D-Mannose 1-phosphate [extracellular space] ⇌ H+ [cytosol] + D-Mannose 1-phosphate [cytosol] | several | - | - | -
Mannotetraose transport via ABC transporter | ATP [cytosol] + H2O [cytosol] + Mannotetraose [extracellular space] → ADP [cytosol] + H+ [cytosol] + Phosphate [cytosol] + Mannotetraose [cytosol] | several | - | - | -
L-methionine transport via ABC system | ATP [cytosol] + H2O [cytosol] + L-Methionine [extracellular space] → ADP [cytosol] + H+ [cytosol] + L-Methionine [cytosol] + Phosphate [cytosol] | several | - | (WP_068603497.1 and WP_068607022.1 and WP_068611082.1) or (WP_068607019.1 and WP_068607022.1 and WP_068611082.1) or (WP_068605926.1 and WP_068605927.1 and WP_068605928.1 and WP_068605929.1) | -
L methionine S oxide transport via ABC system | ATP [cytosol] + H2O [cytosol] + L Methionine S oxide [extracellular space] → ADP [cytosol] + H+ [cytosol] + Phosphate [cytosol] + L Methionine S oxide [cytosol] | several | - | (WP_068607019.1 and WP_068607022.1 and WP_068611082.1) or (WP_068605926.1 and WP_068605927.1 and WP_068605928.1 and WP_068605929.1) | -
Magnesium transport via ABC system | ATP [cytosol] + H2O [cytosol] + Magnesium [extracellular space] → ADP [cytosol] + H+ [cytosol] + Magnesium [cytosol] + Phosphate [cytosol] | several | 3.6.3.2 | WP_068603679.1 | -
Magnesium transport in/out via permease (no H+) | Magnesium [extracellular space] → Magnesium [cytosol] | several | - | WP_068605252.1 or WP_068610620.1 | -
Manganese transport via ABC system | ATP [cytosol] + H2O [cytosol] + Mn2+ [extracellular space] → ADP [cytosol] + H+ [cytosol] + Mn2+ [cytosol] + Phosphate [cytosol] | several | 3.6.3.35 | (WP_068606220.1 and WP_068611218.1) or (WP_068603249.1 and WP_068603250.1 and WP_068610673.1 and WP_082882222.1) | -
Methanesulfonate transport via ABC system | ATP [cytosol] + H2O [cytosol] + Methanesulfonate [extracellular space] → ADP [cytosol] + H+ [cytosol] + Methanesulfonate [cytosol] + Phosphate [cytosol] | several | - | WP_068606929.1 and WP_068606933.1 and WP_082882255.1 | -
Ammonia ireversible transport (periplasm) | H+ [periplasm] + Ammonium [periplasm] → H+ [cytosol] + Ammonium [cytosol] | several | - | WP_082882663.1 | -
Nickel transport via ABC system | ATP [cytosol] + H2O [cytosol] + Nickel [extracellular space] → ADP [cytosol] + H+ [cytosol] + Nickel [cytosol] + Phosphate [cytosol] | several | 3.6.3.24 | - | -
Nitrate transport in via proton symport | H+ [extracellular space] + Nitrate [extracellular space] → H+ [cytosol] + Nitrate [cytosol] | several | - | WP_068609573.1 | -
O-antigen unit (O5) translocase | H+ [periplasm] + Undecaprenyl diphosphate galactose-rhamnose-mannose-abequose-acetyl [cytosol] → H+ [cytosol] + Undecaprenyl diphosphate galactose-rhamnose-mannose-abequose-acetyl [periplasm] | several | - | - | -
O-antigen unit (O5) translocase | Undecaprenyl diphosphate galactose-rhamnose-mannose-abequose-acetyl [periplasm] → Undecaprenyl diphosphate galactose-rhamnose-mannose-abequose-acetyl [extracellular space] | several | - | - | -
Octadecanoate transport via proton symport | H+ [periplasm] + Octadecanoate (n-C18:0) [periplasm] → H+ [cytosol] + Octadecanoate (n-C18:0) [cytosol] | several | - | - | -
L phenylalanine reversible transport via proton symport | H+ [extracellular space] + L-Phenylalanine [extracellular space] ⇌ H+ [cytosol] + L-Phenylalanine [cytosol] | several | - | WP_082882709.1 | -
Phosphate transport via ABC system | ATP [cytosol] + H2O [cytosol] + Phosphate [extracellular space] → ADP [cytosol] + H+ [cytosol] + 2 Phosphate [cytosol] | several | 3.6.3.27 | WP_068610125.1 or (WP_068610125.1 and WP_068610127.1 and WP_068610129.1 and WP_068610131.1) | -
L-proline transport via ABC system | ATP [cytosol] + H2O [cytosol] + L-Proline [extracellular space] → ADP [cytosol] + H+ [cytosol] + Phosphate [cytosol] + L-Proline [cytosol] | several | - | WP_068605877.1 and WP_068606117.1 | -
D O Phosphoserine transport inout via proton symport | H+ [extracellular space] + D-O-Phosphoserine [extracellular space] ⇌ H+ [cytosol] + D-O-Phosphoserine [cytosol] | several | - | - | -
O Phospho L serine transport in via proton symport | H+ [extracellular space] + O-Phospho-L-serine [extracellular space] ⇌ H+ [cytosol] + O-Phospho-L-serine [cytosol] | several | - | - | -
Sulfate transport in via proton symport | H+ [extracellular space] + Sulfate [extracellular space] → H+ [cytosol] + Sulfate [cytosol] | several | - | WP_068603689.1 | -
Spermidine transport via ABC system | ATP [cytosol] + H2O [cytosol] + Spermidine [extracellular space] → ADP [cytosol] + H+ [cytosol] + Phosphate [cytosol] + Spermidine [cytosol] | several | 3.6.3.31 | WP_068604568.1 and WP_068604570.1 and WP_068604572.1 and WP_068610887.1 | -
Sulfur diffusion | Sulfur [extracellular space] ⇌ Sulfur [cytosol] | several | - | none (spontaneous) | -
Sulfoacetate transport via ABC system | ATP [cytosol] + H2O [cytosol] + Sulfoacetate [extracellular space] → ADP [cytosol] + H+ [cytosol] + Phosphate [cytosol] + Sulfoacetate [cytosol] | several | - | WP_068606929.1 and WP_068606933.1 and WP_082882255.1 | -
Taurine transport via ABC system | ATP [cytosol] + H2O [cytosol] + Taurine [extracellular space] → ADP [cytosol] + H+ [cytosol] + Phosphate [cytosol] + Taurine [cytosol] | several | 3.6.3.36 | WP_068606929.1 and WP_068606933.1 and WP_082882255.1 | -
Thymidine transport in via proton symport | H+ [extracellular space] + Thymidine [extracellular space] → H+ [cytosol] + Thymidine [cytosol] | several | - | WP_068608630.1 | -
L tryptophan reversible transport via proton symport | H+ [extracellular space] + L-Tryptophan [extracellular space] ⇌ H+ [cytosol] + L-Tryptophan [cytosol] | several | - | WP_082882709.1 | -
L tyrosine reversible transport via proton symport | H+ [extracellular space] + L-Tyrosine [extracellular space] ⇌ H+ [cytosol] + L-Tyrosine [cytosol] | several | - | WP_082882709.1 | -
Uracil transport in via proton symport | H+ [extracellular space] + Uracil [extracellular space] → H+ [cytosol] + Uracil [cytosol] | several | - | WP_068607502.1 | -
Urate permease | H+ [extracellular space] + Urate [extracellular space] ⇌ H+ [cytosol] + Urate [cytosol] | several | - | WP_068604545.1 | -
L-valine transport via ABC system | ATP [cytosol] + H2O [cytosol] + L-Valine [extracellular space] → ADP [cytosol] + H+ [cytosol] + Phosphate [cytosol] + L-Valine [cytosol] | several | - | WP_068603201.1 and WP_068603205.1 and WP_068603206.1 and WP_068603207.1 and WP_068603212.1 | -
Xylotriose ABC transport | ATP [cytosol] + H2O [cytosol] + Xylotriose [extracellular space] → ADP [cytosol] + H+ [cytosol] + Phosphate [cytosol] + Xylotriose [cytosol] | several | - | - | -
D-xylose transport via ABC system | ATP [cytosol] + H2O [cytosol] + D-Xylose [extracellular space] → ADP [cytosol] + H+ [cytosol] + Phosphate [cytosol] + D-Xylose [cytosol] | several | - | WP_068606762.1 and WP_068608957.1 and WP_082882702.1 | -
Xylobiose ABC transport | ATP [cytosol] + H2O [cytosol] + Xylobiose [extracellular space] → ADP [cytosol] + H+ [cytosol] + Phosphate [cytosol] + Xylobiose [cytosol] | several | - | - | -
Acetoin transport via ABC system | ATP [cytosol] + H2O [cytosol] + R Acetoin [extracellular space] → ADP [cytosol] + H+ [cytosol] + Phosphate [cytosol] + R Acetoin [cytosol] | several | - | WP_068609286.1 and WP_068609288.1 and WP_068609291.1 and WP_068611202.1 | -
Acetoin efflux  via ABC system | ATP [cytosol] + H2O [cytosol] + R Acetoin [cytosol] → ADP [cytosol] + H+ [cytosol] + Phosphate [cytosol] + R Acetoin [extracellular space] | several | - | WP_068609286.1 and WP_068609288.1 and WP_068609291.1 and WP_068611202.1 | -
Zinc transport out via antiport | Zinc [cytosol] + H+ [extracellular space] + Potassium [extracellular space] → H+ [cytosol] + Potassium [cytosol] + Zinc [extracellular space] | several | - | WP_068610977.1 | -
Zinc transport via ABC system | ATP [cytosol] + H2O [cytosol] + Zinc [extracellular space] → ADP [cytosol] + H+ [cytosol] + Phosphate [cytosol] + Zinc [cytosol] | several | 3.6.3.5 | (WP_068606220.1 and WP_068611218.1) or (WP_068607137.1 and WP_068611218.1 and WP_068611220.1) | -